MapMan bin: RNA processing > RNA modification > tRNA maturation > endoribonuclease (RNase Z)
Species: Cucumis sativus
Database: MapMan bin assignment (MapMan store resource 536)
Identifier: 16.2.4.5
Parent bin: RNA processing > RNA modification > tRNA maturation

Genes assigned to this bin (4):
csav3_4g022150, csav3_6g037860, csav3_7g033540, csav3_ung147140
